Carbon fixation in photosynthetic organisms - Pseudolysobacter antarcticus
KEGG pathway xbc00710
Organism: Pseudolysobacter antarcticus (Prokaryotes > Bacteria > other Gammaproteobacteria > Pseudolysobacter)
The steps and any description are KEGG's general ones. This genome's genes are matched to them by orthology.
Only part of this genome's gene assignments is listed here.
Class: Metabolism > Energy metabolism

[CAM (Crassulacean acid metabolism), dark (module M00168, complete in this genome)]
(1) Phosphoenolpyruvate + CO2 => Oxaloacetate. Orthophosphate + Oxaloacetate <=> H2O + Phosphoenolpyruvate + CO2 (R00345, EC 4.1.1.31). Catalysed by phosphoenolpyruvate carboxylase: ELE36_11235.
(2) Oxaloacetate => (S)-Malate. (S)-Malate + NAD+ <=> Oxaloacetate + NADH + H+ (R00342, EC 1.1.1.37). Catalysed by malate dehydrogenase: ELE36_14805.

[Reductive pentose phosphate cycle (Calvin cycle) (module M00165, partly present)]
(1) CO2 + D-Ribulose 1,5-bisphosphate => 3-Phospho-D-glycerate. Reaction R00024.
(2) 3-Phospho-D-glycerate => 3-Phospho-D-glyceroyl phosphate. ATP + 3-Phospho-D-glycerate <=> ADP + 3-Phospho-D-glyceroyl phosphate (R01512, EC 2.7.2.3). Catalysed by phosphoglycerate kinase: ELE36_17300.
(3) 3-Phospho-D-glyceroyl phosphate => D-Glyceraldehyde 3-phosphate. D-Glyceraldehyde 3-phosphate + Orthophosphate + NAD+ <=> 3-Phospho-D-glyceroyl phosphate + NADH + H+ (R01061, EC 1.2.1.12). Catalysed by glyceraldehyde 3-phosphate dehydrogenase (phosphorylating): gap (ELE36_17320).
(4) D-Glyceraldehyde 3-phosphate <=> Glycerone phosphate (R01015, EC 5.3.1.1). Catalysed by triosephosphate isomerase (TIM): ELE36_13835.
(5) D-Glyceraldehyde 3-phosphate + Glycerone phosphate => D-Fructose 1,6-bisphosphate. D-Fructose 1,6-bisphosphate <=> Glycerone phosphate + D-Glyceraldehyde 3-phosphate (R01068, EC 4.1.2.13). Catalysed by fructose-bisphosphate aldolase, class I: ELE36_17275.
(6) D-Fructose 1,6-bisphosphate => D-Fructose 6-phosphate. D-Fructose 1,6-bisphosphate + H2O <=> D-Fructose 6-phosphate + Orthophosphate (R00762, EC 3.1.3.11). Catalysed by fructose-1,6-bisphosphatase I: ELE36_00215.
(7) D-Fructose 6-phosphate + D-Glyceraldehyde 3-phosphate <=> D-Erythrose 4-phosphate + D-Xylulose 5-phosphate (R01067, EC 2.2.1.1). Catalysed by transketolase: tkt (ELE36_06670), tkt (ELE36_17325).
(8) D-Erythrose 4-phosphate + Glycerone phosphate => Sedoheptulose 1,7-bisphosphate. Sedoheptulose 1,7-bisphosphate <=> Glycerone phosphate + D-Erythrose 4-phosphate (R01829, EC 4.1.2.13). Catalysed by fructose-bisphosphate aldolase, class I: ELE36_17275.
(9) From the product of step 7: D-Erythrose 4-phosphate + D-Fructose 6-phosphate => Sedoheptulose 7-phosphate + D-Glyceraldehyde 3-phosphate. Sedoheptulose 7-phosphate + D-Glyceraldehyde 3-phosphate <=> D-Erythrose 4-phosphate + D-Fructose 6-phosphate (R08575, EC 2.2.1.2). Catalysed by transaldolase: tal (ELE36_13430).
(10) From the product of step 8: Sedoheptulose 1,7-bisphosphate => Sedoheptulose 7-phosphate. Reaction R01845.
(11) Sedoheptulose 7-phosphate + D-Glyceraldehyde 3-phosphate <=> D-Ribose 5-phosphate + D-Xylulose 5-phosphate (R01641, EC 2.2.1.1). Catalysed by transketolase: tkt.
(12) D-Ribose 5-phosphate <=> D-Ribulose 5-phosphate (R01056, EC 5.3.1.6). Catalysed by ribose 5-phosphate isomerase A: rpiA (ELE36_02685).
(13) From the product of step 11: D-Xylulose 5-phosphate => D-Ribulose 5-phosphate. D-Ribulose 5-phosphate <=> D-Xylulose 5-phosphate (R01529, EC 5.1.3.1). Catalysed by ribulose-phosphate 3-epimerase: ELE36_17705.
(14) D-Ribulose 5-phosphate => D-Ribulose 1,5-bisphosphate. Reaction R01523.

[Further reactions]
  (S)-Malate <=> Pyruvate + CO2. (S)-Malate + NADP+ <=> Pyruvate + CO2 + NADPH + H+ (R00216, EC 1.1.1.40). Catalysed by malate dehydrogenase (oxaloacetate-decarboxylating)(NADP+): ELE36_01765.

[Modules complete in this genome]
  CAM (Crassulacean acid metabolism), dark (M00168)
